# A6K4S2
Organism: Rattus norvegicus (translated from human by orthology)
Identifier: A6K4S2

Regulation collected from pathway and interaction resources:
Binding partners, no direction known: A6HTW7 [HINT, IntAct; PMID 23263864, 33961781]